Protein biosynthesis > translation initiation > Pre-Initiation Complex (PIC) module > eIF2 Met-tRNA binding factor activity
Trochodendron aralioides, MapMan bin assignment (PLAZA 5.0)

Identifier: 17.4.1.2
Parent bin: Protein biosynthesis > translation initiation > Pre-Initiation Complex (PIC) module
Child terms with annotated genes: Protein biosynthesis > translation initiation > Pre-Initiation Complex (PIC) module > eIF2 Met-tRNA binding factor activity > eIF2 Met-tRNA binding factor complex (7); Protein biosynthesis > translation initiation > Pre-Initiation Complex (PIC) module > eIF2 Met-tRNA binding factor activity > eIF2-GTP hydrolysis activating factor (eIF5) (3); Protein biosynthesis > translation initiation > Pre-Initiation Complex (PIC) module > eIF2 Met-tRNA binding factor activity > eIF2-GDP recycling complex (eIF2B) (10); Protein biosynthesis > translation initiation > Pre-Initiation Complex (PIC) module > eIF2 Met-tRNA binding factor activity > eIF2-regulatory factor (eIF5C) (2); Protein biosynthesis > translation initiation > Pre-Initiation Complex (PIC) module > eIF2 Met-tRNA binding factor activity > eIF2-alpha kinase co-activator (ILITHYIA/GCN1) (2); Protein biosynthesis > translation initiation > Pre-Initiation Complex (PIC) module > eIF2 Met-tRNA binding factor activity > eIF2-alpha kinase regulator (GCN20) (1)

Protein biosynthesis > translation initiation > Pre-Initiation Complex (PIC) module > eIF2 Met-tRNA binding factor activity > eIF2 Met-tRNA binding factor complex (7):
TAR209G0005, TAR365G1161, TAR369G0620, TAR374G0538, TAR633G1073, TAR636G0387, TAR636G0937

Protein biosynthesis > translation initiation > Pre-Initiation Complex (PIC) module > eIF2 Met-tRNA binding factor activity > eIF2-GTP hydrolysis activating factor (eIF5) (3):
TAR197G0006 TAR624G1408 TAR629G1294

Protein biosynthesis > translation initiation > Pre-Initiation Complex (PIC) module > eIF2 Met-tRNA binding factor activity > eIF2-GDP recycling complex (eIF2B) (10):
- TAR701G0001
- TAR629G0462
- TAR371G0108
- TAR383G0367
- TAR626G1035
- TAR636G0376
- TAR628G1140
- TAR365G0486
- TAR633G2507
- TAR633G0271

Protein biosynthesis > translation initiation > Pre-Initiation Complex (PIC) module > eIF2 Met-tRNA binding factor activity > eIF2-regulatory factor (eIF5C) (2):
- TAR365G1231
- TAR636G0205

Protein biosynthesis > translation initiation > Pre-Initiation Complex (PIC) module > eIF2 Met-tRNA binding factor activity > eIF2-alpha kinase co-activator (ILITHYIA/GCN1) (2):
TAR365G0326, TAR636G2059

Protein biosynthesis > translation initiation > Pre-Initiation Complex (PIC) module > eIF2 Met-tRNA binding factor activity > eIF2-alpha kinase regulator (GCN20) (1):
TAR629G1351
